Vesicle trafficking > Golgi-ER retrograde trafficking > vesicle tethering > DSL1 tethering complex
Prasinoderma coloniale, MapMan bin assignment (PLAZA 5.0)

Identifier: 22.2.3.2
Parent bin: Vesicle trafficking > Golgi-ER retrograde trafficking > vesicle tethering
Child terms with annotated genes: Vesicle trafficking > Golgi-ER retrograde trafficking > vesicle tethering > DSL1 tethering complex > component MIP1 (1)

Vesicle trafficking > Golgi-ER retrograde trafficking > vesicle tethering > DSL1 tethering complex > component MIP1 (1):
PRCOL_00004220
